Phospholipid metabolism in Levilactobacillus suantsaiihabitans

Class: Lipid metabolism. Proteins placed by automatic annotation (unreviewed entries).

Member: acyl phosphate:glycerol-3-phosphate acyltransferase (EC 2.3.1.275). Genes: plsY (EGT51_06125, A0A4Z0JA69)
  an acyl phosphate + sn-glycerol 3-phosphate = a 1-acyl-sn-glycero-3-phosphate + phosphate [RHEA:34075]
Member: phosphate acyltransferase (EC 2.3.1.274). Genes: plsX (EGT51_10415, A0A4Z0J7P2)
  a fatty acyl-[ACP] + phosphate = an acyl phosphate + holo-[ACP] [RHEA:42292]
